AGORA2 Campylobacter coli BFR CA 9557: NAD metabolism
Organism: Campylobacter coli BFR CA 9557
7 reactions and 5 genes.

reaction | equation | compartment | EC | gene rule | PMID
NAD Kinase | ATP + NAD+ => ADP + H+ + NADP+ | cytosol | 2.7.1.23 | Campylobacter_coli_BFR_CA_9557__.RAST.CDS.943 | -
NAD kinase (dTTP) | dTTP + NAD+ => dTDP + H+ + NADP+ | cytosol | 2.7.1.23 | Campylobacter_coli_BFR_CA_9557__.RAST.CDS.943 | -
nicotinamidase | H2O + Nicotinamide => Nicotinate + Ammonium | cytosol | 3.5.1.19 | Campylobacter_coli_BFR_CA_9557__.RAST.CDS.432 | -
NAPRTase | H+ + Nicotinate + 5-Phospho-alpha-D-ribose 1-diphosphate => Nicotinate D-ribonucleotide + Diphosphate | cytosol | 2.4.2.11 | Campylobacter_coli_BFR_CA_9557__.RAST.CDS.547 | -
Nicotinate-Nucleotide Adenylyltransferase | ATP + H+ + Nicotinate D-ribonucleotide => Deamino-NAD+ + Diphosphate | cytosol | 2.7.7.1, 2.7.7.18 | Campylobacter_coli_BFR_CA_9557__.RAST.CDS.1782 | -
NAD synthase (nh3) | ATP + Deamino-NAD+ + Ammonium => AMP + H+ + NAD+ + Diphosphate | cytosol | 6.3.1.5, 6.3.5.1 | Campylobacter_coli_BFR_CA_9557__.RAST.CDS.1091 | -
Nicotinate-nucleotide dimethylbenzimidazole phosphoribosyltransferase | 5,6-Dimethylbenzimidazole + Nicotinate D-ribonucleotide => N1-(5-Phospho-alpha-D-ribosyl)-5,6-dimethylbenzimidazole + H+ + Nicotinate | cytosol | 2.4.2.21 | - | -

Genes: Campylobacter_coli_BFR_CA_9557__.RAST.CDS.943, Campylobacter_coli_BFR_CA_9557__.RAST.CDS.1091, Campylobacter_coli_BFR_CA_9557__.RAST.CDS.547, Campylobacter_coli_BFR_CA_9557__.RAST.CDS.432, Campylobacter_coli_BFR_CA_9557__.RAST.CDS.1782